# Cell wall organisation > hemicellulose > xyloglucan > biosynthesis > 1,6-alpha-xylosyltransferase (XXT)

Organism: Oryza brachyantha
Source: MapMan bin assignment (PLAZA 5.0)

Genes assigned to this bin (3):
- LOC102704673 (probable glycosyltransferase 2)
- LOC102703534 (probable glycosyltransferase 3)
- LOC102716765 (probable xyloglucan 6-xylosyltransferase 1)

Identifier: 21.2.1.1.2
Parent bin: Cell wall organisation > hemicellulose > xyloglucan > biosynthesis
